Glyoxylate cycle in Pseudovibrio axinellae

Class: Carbohydrate metabolism. Proteins placed by automatic annotation (unreviewed entries).

Sub-pathway: (S)-malate from isocitrate
Step 2 of 2: malate synthase (EC 2.3.3.9). Genes: glcB (PsAD2_02546, A0A165YP03)
  glyoxylate + acetyl-CoA + H2O = (S)-malate + CoA + H(+) [RHEA:18181]
